Coenzyme A biosynthesis in Furfurilactobacillus rossiae DSM 15814

Class: Cofactor biosynthesis. Proteins placed by automatic annotation (unreviewed entries).

Sub-pathway: CoA from (R)-pantothenate
Step 1 of 5: pantothenate kinase (EC 2.7.1.33). Genes: coaA (FD35_GL000774, A0A0R1RAG0)
  (R)-pantothenate + ATP = (R)-4'-phosphopantothenate + ADP + H(+) [RHEA:16373]
Step 3 of 5: phosphopantothenoylcysteine decarboxylase (EC 4.1.1.36); phosphopantothenate--cysteine ligase (CTP) (EC 6.3.2.5). Genes: coaBC (FD35_GL001137, A0A0R1RJM3)
  N-[(R)-4-phosphopantothenoyl]-L-cysteine + H(+) = (R)-4'-phosphopantetheine + CO2 [RHEA:16793]
  (R)-4'-phosphopantothenate + L-cysteine + CTP = N-[(R)-4-phosphopantothenoyl]-L-cysteine + CMP + diphosphate + H(+) [RHEA:19397]
Step 4 of 5: pantetheine-phosphate adenylyltransferase (EC 2.7.7.3). Genes: coaD (FD35_GL000073, A0A0R1RVC6)
  (R)-4'-phosphopantetheine + ATP + H(+) = 3'-dephospho-CoA + diphosphate [RHEA:19801]
Step 5 of 5: dephospho-CoA kinase (EC 2.7.1.24). Genes: coaE (FD35_GL000426, A0A0R1RVZ9)
  3'-dephospho-CoA + ATP = ADP + CoA + H(+) [RHEA:18245]
